Hydrogen sulfide biosynthesis in Triticum aestivum

Class: Sulfur metabolism. Proteins placed by automatic annotation (unreviewed entries).

Sub-pathway: sulfite from sulfate
Step 2 of 3: adenylyl-sulfate kinase (EC 2.7.1.25). Genes: LOC123188081 (A0A3B6AVT8), LOC123044466 (A0A3B6C3Q2), LOC123052326 (A0A3B6D9W1), LOC123057800 (A0A3B6ECG4), LOC123064769 (A0A3B6FFR6), LOC123073928 (A0A3B6GL49), LOC123084986 (A0A3B6HN64), TraesCS4A02G165100 (A0A3B6HSG8), LOC123093083 (A0A3B6IWN2), LOC123098361 (A0A3B6JLJ7)
  adenosine 5'-phosphosulfate + ATP = 3'-phosphoadenylyl sulfate + ADP + H(+) [RHEA:24152]
